Organism: Rattus norvegicus (translated from human by orthology)

Regulation collected from pathway and interaction resources:
- Rbpj induces transcription of [this gene product] [TFactS; PMID 15979417]

Target: Ucma
Identifier: B9TQX4
Protein name: Unique cartilage matrix-associated protein